DNA damage response > nucleotide excision repair (NER) > multi-functional TFIIh complex > CAK kinase module > catalytic kinase subunit CDKD
Cucumis sativus, MapMan bin assignment (MapMan store resource 536)

Identifier: 14.6.3.1.2
Parent bin: DNA damage response > nucleotide excision repair (NER) > multi-functional TFIIh complex > CAK kinase module

Genes assigned to this bin (1):
- csav3_1g004160
